# Selenocompound metabolism - Rhizobiales bacterium NRL2
KEGG pathway rbm00450
Organism: Rhizobiales bacterium NRL2 (Prokaryotes > Bacteria > Alphaproteobacteria > unclassified Rhizobiales)
Derived from the reference map by orthology, which does not show that the pathway is active here.
Class: Metabolism > Metabolism of other amino acids

Reactions:
- L-Selenocysteine => L-Alanine + Hydrogen selenide. L-Selenocysteine + Reduced acceptor <=> Hydrogen selenide + L-Alanine + Acceptor (R03599, EC 4.4.1.16). Catalysed by cysteine desulfurase / selenocysteine lyase: TEF_04175.
- Selenate => Adenylyl selenate. ATP + Selenate <=> Diphosphate + Adenylyl selenate (R04929, EC 2.7.7.4). Catalysed by bifunctional enzyme CysN/CysC: TEF_01220; sulfate adenylyltransferase subunit 2: TEF_01215.
- Se-Methyl-L-selenocysteine => Methaneselenol. Se-Methyl-L-selenocysteine + H2O <=> Pyruvate + Ammonia + Methaneselenol (R09366, EC 4.4.1.1). Catalysed by cystathionine gamma-lyase: TEF_12275.
- L-Selenocysteine => L-Selenocystathionine. O-Phosphorylhomoserine + L-Selenocysteine <=> L-Selenocystathionine + Orthophosphate (R04944, EC 2.5.1.48). Catalysed by cystathionine gamma-synthase: TEF_06360.
- L-Selenocystathionine => Selenohomocysteine. L-Selenocystathionine + H2O <=> Selenohomocysteine + Ammonia + Pyruvate (R04941, EC 4.4.1.13). Catalysed by cysteine-S-conjugate beta-lyase: TEF_10890.
- Selenohomocysteine => L-Selenomethionine. Selenohomocysteine + 5-Methyltetrahydropteroyltri-L-glutamate <=> L-Selenomethionine + Tetrahydropteroyltri-L-glutamate (R09365, EC 2.1.1.13, 2.1.1.14). Catalysed by 5-methyltetrahydrofolate--homocysteine methyltransferase: TEF_20175, TEF_21165, TEF_13860; 5-methyltetrahydropteroyltriglutamate--homocysteine methyltransferase: TEF_09345, TEF_15365.
- L-Selenomethionine => Methaneselenol. L-Selenomethionine + H2O <=> Methaneselenol + Ammonia + 2-Oxobutanoate (R04770, EC 4.4.1.1). Catalysed by cystathionine gamma-lyase: TEF_12275.
- L-Selenomethionine => Selenomethionyl-tRNA(Met). ATP + L-Selenomethionine + tRNA(Met) <=> AMP + Diphosphate + Selenomethionyl-tRNA(Met) (R04773, EC 6.1.1.10). Catalysed by methionyl-tRNA synthetase: TEF_12200.
- L-Selenocysteine => L-Selenocystathionine. O-Succinyl-L-homoserine + L-Selenocysteine <=> L-Selenocystathionine + Succinate (R04946, EC 2.5.1.48). Catalysed by cystathionine gamma-synthase: TEF_06360.
- Selenite => Hydrogen selenide. Hydrogen selenide + 3 NADP+ + 3 H2O <=> Selenite + 3 NADPH + 5 H+ (R03596, EC 1.8.1.9). Catalysed by thioredoxin reductase (NADPH): TEF_10695.
- Methylselenic acid => Methaneselenol. 2 NADPH + 2 H+ + Methylselenic acid <=> 2 NADP+ + 2 H2O + Methaneselenol (R09372, EC 1.8.1.9). Catalysed by thioredoxin reductase (NADPH): TEF_10695.
